Pathway: C5-Branched dibasic acid metabolism - Zhongshania aliphaticivorans
KEGG pathway zal00660
Organism: Zhongshania aliphaticivorans (Prokaryotes > Bacteria > other Gammaproteobacteria > Zhongshania)
Derived from the reference map by orthology, which does not show that the pathway is active here.
Only part of this genome's gene assignments is listed here.
Class: Metabolism > Carbohydrate metabolism

[Isoleucine biosynthesis, pyruvate => 2-oxobutanoate (module M00535, partly present)]
1. Pyruvate => (R)-2-Methylmalate. Reaction R07399.
2. (R)-2-Methylmalate <=> 2-Methylmaleate. (R)-2-Methylmalate <=> 2-Methylmaleate + H2O (R03896, EC 4.2.1.35). Catalysed by 3-isopropylmalate/(R)-2-methylmalate dehydratase large subunit: AZF00_10565; 3-isopropylmalate/(R)-2-methylmalate dehydratase small subunit: AZF00_10560.
3. 2-Methylmaleate <=> D-erythro-3-Methylmalate. 2-Methylmaleate + H2O <=> D-erythro-3-Methylmalate (R03898, EC 4.2.1.35). Catalysed by 3-isopropylmalate/(R)-2-methylmalate dehydratase large subunit: AZF00_10565; 3-isopropylmalate/(R)-2-methylmalate dehydratase small subunit: AZF00_10560.
4. D-erythro-3-Methylmalate <=> 2-Oxobutanoate. 2-Oxobutanoate + CO2 + NADH + H+ <=> D-erythro-3-Methylmalate + NAD+ (R00994, EC 1.1.1.85). Catalysed by 3-isopropylmalate dehydrogenase: AZF00_10555.

[Further reactions]
- Pyruvate => (S)-2-Acetolactate. (S)-2-Acetolactate + CO2 <=> 2 Pyruvate (R00226, EC 2.2.1.6). Catalysed by acetolactate synthase I/II/III large subunit: AZF00_14105; acetolactate synthase I/III small subunit: ilvH (AZF00_14100).
- Itaconate <=> Itaconyl-CoA. ATP + Itaconate + CoA <=> ADP + Orthophosphate + Itaconyl-CoA (R02404, EC 6.2.1.5). Catalysed by succinyl-CoA synthetase alpha subunit: AZF00_09805; succinyl-CoA synthetase beta subunit: sucC (AZF00_09810).
